Organism: Chenopodium quinoa
Source: MapMan bin assignment (PLAZA 5.0)

Genes assigned to this bin (8):
LOC110728959, AUR62012136, LOC110688356, LOC110683034, AUR62010911, LOC110722303, AUR62020044, AUR62021414

MapMan bin: Protein modification > phosphorylation > protein serine/threonine phosphatase superfamily > PPM/PP2C Mn/Mg-dependent phosphatase families > clade A phosphatase
Identifier: 18.4.25.2.1
Parent bin: Protein modification > phosphorylation > protein serine/threonine phosphatase superfamily > PPM/PP2C Mn/Mg-dependent phosphatase families
